beta-Alanine metabolism - Francisella salina
KEGG pathway frt00410
Organism: Francisella salina (Prokaryotes > Bacteria > other Gammaproteobacteria > Francisella)
Derived from the reference map by orthology, which does not show that the pathway is active here.
Class: Metabolism > Metabolism of other amino acids

## Reactions
  3-Oxopropanoate => Acetyl-CoA. 3-Oxopropanoate + CoA + NAD+ <=> Acetyl-CoA + CO2 + NADH + H+ (R00705, EC 1.2.1.18, 1.2.1.27). Catalysed by malonate-semialdehyde dehydrogenase (acetylating) / methylmalonate-semialdehyde dehydrogenase: F7308_1668.
  3-Oxopropanoate => Acetyl-CoA. 3-Oxopropanoate + CoA + NADP+ <=> Acetyl-CoA + CO2 + NADPH + H+ (R00706, EC 1.2.1.18). Catalysed by malonate-semialdehyde dehydrogenase (acetylating) / methylmalonate-semialdehyde dehydrogenase: F7308_1668.
  beta-Alanine <=> 3-Oxopropanoate. beta-Alanine + 2-Oxoglutarate <=> 3-Oxopropanoate + L-Glutamate (R00908, EC 2.6.1.55). Catalysed by taurine---2-oxoglutarate transaminase: F7308_1667.
  beta-Alanine => Pantothenate. ATP + (R)-Pantoate + beta-Alanine <=> AMP + Diphosphate + Pantothenate (R02473, EC 6.3.2.1). Catalysed by pantoate--beta-alanine ligase: F7308_0972.
  L-Aspartate => beta-Alanine. L-Aspartate <=> beta-Alanine + CO2 (R00489, EC 4.1.1.11, 4.1.1.15). Catalysed by aspartate 1-decarboxylase: F7308_0971; glutamate decarboxylase: F7308_0504.
